MapMan bin: RNA processing > pre-RNA splicing > spliceosome-associated non-snRNP factor activities > splicing factor (RS31/40/41)
Species: Beta vulgaris subsp. vulgaris
Database: MapMan bin assignment (MapMan store resource 534)
Identifier: 16.1.4.4
Parent bin: RNA processing > pre-RNA splicing > spliceosome-associated non-snRNP factor activities

Genes assigned to this bin (3):
- bv1_002630_fexw
- bv1_020110_dmoz
- bv3_066540_sqpz
